One subsystem of EMBL GEMs Microbulbifer donghaiensis CGMCC 1 7063, a genome-scale metabolic model of Microbulbifer donghaiensis CGMCC 1 7063: 16 reactions and 9 genes.
The model file names no subsystems; reactions are grouped by the subsystem or pathway that their identifiers have in BiGG, VMH, KEGG or MetaCyc, so a group may be only a fragment of its pathway.

reaction | equation | compartment | EC | gene rule | PMID
Lysine oxygenase | L-Lysine + O2 -> CO2 + H+ + H2O + 5-Aminopentanamide | cytosol | 1.13.12.2 | WP_073276738.1 | -
APENTAMAH | H2O + 5-Aminopentanamide -> 5-Aminopentanoate + Ammonia | cytosol | 3.5.1.30 | - | -
5-aminopentanoate:2-oxoglutarate aminotransferase | 2-Oxoglutarate + 5-Aminopentanoate <-> L-Glutamate + 5-Oxopentanoate | cytosol | 2.6.1.48 | - | -
2 aminoadipate transaminase | L-Glutamate + 2 Oxoadipate <-> 2-Oxoglutarate + L 2 Aminoadipate | cytosol | 2.6.1.39 | - | -
D Lysine2 oxoglutarate aminotransferase | 2-Oxoglutarate + D-Lysine <-> D-Glutamate + 6-Amino-2-oxohexanoate | cytosol | - | - | -
PPD2CSPp spontaneous cyclization reaction | 6-Amino-2-oxohexanoate <-> H2O + Delta1-Piperideine-2-carboxylate | cytosol | - | - | -
L PipecolateNADP 2 oxidoreductase | H+ + NADPH + Delta1-Piperideine-2-carboxylate -> NADP+ + L-Pipecolate | cytosol | 1.5.1.21 | WP_073272728.1 | -
L Pipecolateoxygen 1 6 oxidoreductase | O2 + L-Pipecolate -> H+ + Hydrogen peroxide + 2,3,4,5-Tetrahydropyridine-2-carboxylate | cytosol | 1.5.3.7 | - | -
AAPSAS | H+ + H2O + 2,3,4,5-Tetrahydropyridine-2-carboxylate <-> L 2 Aminoadipate 6 semialdehyde | cytosol | 1.2.1.31, 1.4.1.18 | - | -
L-aminoadipate-semialdehyde dehydrogenase (NADH) | H2O + NAD+ + L 2 Aminoadipate 6 semialdehyde -> 2 H+ + NADH + L 2 Aminoadipate | cytosol | 1.2.1.31 | - | -
Glutarate-semialdehyde:NAD+ oxidoreductase | H2O + NAD+ + 5-Oxopentanoate -> 2 H+ + NADH + Glutarate | cytosol | 1.2.1.20 | WP_073270681.1 or WP_073274947.1 or WP_073276515.1 | -
Glutaryl-CoA synthetase | ATP + CoA + Glutarate -> ADP + Phosphate + Glutaryl-CoA | cytosol | 6.2.1.6 | WP_073272249.1 | -
Glutaryl-CoA dehydrogenase (citosol) | FAD + H+ + Glutaryl-CoA -> Crotonoyl-CoA + CO2 + FADH2 | cytosol | 1.3.99.7 | WP_073271005.1 | -
Lysine racemase | L-Lysine <-> D-Lysine | cytosol | 5.1.1.9 | - | -
2 Oxoadipatelipoamde 2 oxidoreductase decarboxylating and acceptor succinylating | H+ + 2 Oxoadipate + Lipoamide -> CO2 + S-Glutaryldihydrolipoamide | cytosol | 1.2.4.2 | WP_073272257.1 | -
Glutaryl CoAdihydrolipoamide S succinyltransferase | CoA + S-Glutaryldihydrolipoamide -> Dihydrolipoamide + Glutaryl-CoA | cytosol | 2.3.1.61 | WP_073272260.1 | -

Subsystem: Lysine metabolism